MapMan bin: Secondary metabolism > phenolics > flavonoid biosynthesis > polyketide/acetate pathway > acetyl-CoA carboxylase (ACC)
Species: Solanum tuberosum
Database: MapMan bin assignment (PLAZA 5.0)
Identifier: 9.2.2.1.4
Parent bin: Secondary metabolism > phenolics > flavonoid biosynthesis > polyketide/acetate pathway

Genes assigned to this bin (1):
- LOC102586340 (acetyl-CoA carboxylase 1)
